Organism: Mus musculus (translated from human by orthology)
Evidence: text mining, prediction, high-throughput screens or automatic expansion of pathway diagrams; not curated as such by hand

Text-mined or predicted regulation:
Myc (Myc proto-oncogene protein) induces transcription of [this gene product] [ExTRI; PMID 25117713]
Ncoa2 (Nuclear receptor coactivator 2) induces transcription of [this gene product] [ExTRI; PMID 19074285]
Transcription factors without a cited paper, each regulates transcription of [this gene product]: Cebpa, E2f4, Egr1, Esr1, Ets1, Foxa1, Gata3, Hnf4a, Prdm14, Sox2, Stat1, Tfap2c [PAZAR, DoRothEA confidence D]; Ctcf [ARACNe-GTEx, PAZAR, DoRothEA confidence D]; Etv1, Hmgn3 [ReMap, DoRothEA confidence D]; Tp53 [PAZAR, ReMap, DoRothEA confidence B]

Target: Kmt5b
Identifier: Q3U8K7
Protein name: Histone-lysine N-methyltransferase KMT5B